Glycosaminoglycan biosynthesis - chondroitin sulfate / dermatan sulfate - Leuresthes tenuis (California grunion)
KEGG pathway ltu00532
Organism: Leuresthes tenuis (California grunion) (Eukaryotes > Animals > Fishes > other Teleostei)
Projected from a reference pathway through KEGG orthologs, so not all of it need apply to this organism.
Only part of this genome's gene assignments is listed here.
Class: Metabolism > Glycan biosynthesis and metabolism

[Glycosaminoglycan biosynthesis, chondroitin sulfate backbone (module M00058, complete in this genome)]
1. (Gal)2 (GlcA)1 (Xyl)1 (Ser)1 => (Gal)2 (GalNAc)1 (GlcA)1 (Xyl)1 (Ser)1. UDP-N-acetyl-D-galactosamine + G00157 <=> UDP + G00158 (R05929, EC 2.4.1.174). Catalysed by chondroitin sulfate N-acetylgalactosaminyltransferase 1/2: csgalnact1a (140276951), 140309123, csgalnact2 (140313306).
2. (Gal)2 (GalNAc)1 (GlcA)1 (Xyl)1 (Ser)1 => (Gal)2 (GalNAc)1 (GlcA)2 (Xyl)1 (Ser)1. UDP-D-glucuronate + G00158 <=> UDP + G00159 (R05931, EC 2.4.1.226). Catalysed by chondroitin polymerizing factor: chpfa (140319592).
3. (Gal)2 (GalNAc)1 (GlcA)2 (Xyl)1 (Ser)1 => (Gal)2 (GalNAc)2 (GlcA)2 (Xyl)1 (Ser)1. UDP-N-acetyl-D-galactosamine + G00159 <=> UDP + G00160 (R05932, EC 2.4.1.175). Catalysed by chondroitin polymerizing factor: chpfa.

[Further reactions]
* (Xyl)1 (Ser)1 => (Gal)1 (Xyl)1 (Ser)1. UDP-D-galactose + G00154 <=> UDP + G00155 (R05926, EC 2.4.1.133). Catalysed by xylosylprotein 4-beta-galactosyltransferase: b4galt7 (140317696).
* Chondroitin <=> Dermatan (R04104, EC 5.1.3.19). Catalysed by chondroitin-glucuronate 5-epimerase: dse (140267493), 140284751.

[Other genes on the map]
* 140303912: carbohydrate sulfotransferase 11-like [K01017; EC 2.8.2.5]
* chst3b (140278713): chondroitin 6-sulfotransferase 3 [K01020; EC 2.8.2.17]
* chst3a (140313008): chondroitin 6-sulfotransferase 3 [K01020; EC 2.8.2.17]
* chst7 (140312290): chondroitin 6-sulfotransferase 7 [K04743; EC 2.8.2.17]
* chst14 (140312228): dermatan 4-sulfotransferase 1 [K08105; EC 2.8.2.35]

[Modules complete in this genome]
* Glycosaminoglycan biosynthesis, chondroitin sulfate backbone (M00058)
